TRNA-queuosine biosynthesis in Nocardia ninae NBRC 108245

Class: tRNA modification. Proteins placed by automatic annotation (unreviewed entries).

Member: tRNA-guanosine(34) preQ1 transglycosylase (EC 2.4.2.29). Genes: tgt (NN4_26480, A0A511MC10)
  7-aminomethyl-7-carbaguanine + guanosine(34) in tRNA = 7-aminomethyl-7-carbaguanosine(34) in tRNA + guanine [RHEA:24104]
